Methionine and cysteine metabolism in Staphylococcus vitulinus F1028
Subsystem of AGORA2 Staphylococcus vitulinus F1028, a genome-scale metabolic model of Staphylococcus vitulinus F1028, version 2.01. It holds 26 reactions and 29 genes.

reaction | equation | compartment | EC | gene rule | PMID
HSERTA: homoserine O-trans-acetylase | Acetyl-CoA + L-homoserine <=> O-Acetyl-L-homoserine + Coenzyme A | cytosol | 2.3.1.31 | 1167632.5.677.peg | -
AHSERL2: O-acetylhomoserine (thiol)-lyase | O-Acetyl-L-homoserine + Hydrogen sulfide => Acetate + proton + L-homocysteine | cytosol | 2.5.1.49 | 1167632.5.2260.peg | -
AHSERL3: O-Acetyl-L-homoserine acetate-lyase | O-Acetyl-L-homoserine + Reduced thioredoxin + thiosulfate(2-) <=> Acetate + proton + L-homocysteine + Sulfite + Oxidized thioredoxin | cytosol | 2.5.1.49 | g.25042.CDS.2303 | -
CYSS3r: cysteine synthase (Thiosulfate) | O-Acetyl-L-serine + Reduced thioredoxin + thiosulfate(2-) <=> Acetate + L-cysteine + proton + Sulfite + Oxidized thioredoxin | cytosol | 2.5.1.47 | g.25042.CDS.861 | -
CYSDS: Cysteine Desulfhydrase | L-cysteine + Water => Hydrogen sulfide + Ammonium + Pyruvate | cytosol | 4.4.1.1 | g.25042.CDS.2274 or g.25042.CDS.1603 | -
CYSS: cysteine synthase | O-Acetyl-L-serine + Hydrogen sulfide => Acetate + L-cysteine + proton | cytosol | 2.5.1.47 | 1167632.5.2353_8.peg or 1167632.5.656_5.peg | -
METB1: O-Acetyl-L-homoserine succinate-lyase (adding cysteine) | O-Acetyl-L-homoserine + L-cysteine => Acetate + L-cystathionine + proton | cytosol | 2.5.1.48 | 1167632.5.1650.peg | -
CYSTGL: Cystathionine G-Lyase | L-cystathionine + Water => 2-Oxobutanoate + L-cysteine + Ammonium | cytosol | 4.4.1.1 | g.25042.CDS.2274 | -
SHSL1r: O-succinylhomoserine lyase reversible | L-cysteine + O-Succinyl-L-homoserine <=> L-cystathionine + proton + Succinate | cytosol | 4.2.99.9 | g.25042.CDS.1568 | -
CYSTL: cystathionine b-lyase | L-cystathionine + Water => L-homocysteine + Ammonium + Pyruvate | cytosol | 4.4.1.8 | 1167632.5.1651_18.peg | -
CYSTS: Cystathionine Beta-Synthase | L-homocysteine + L-serine => L-cystathionine + Water | cytosol | 4.2.1.22 | 1167632.5.2353_8.peg or 1167632.5.656_5.peg | -
HCYSMT: homocysteine S-methyltransferase | S-Adenosyl-L-methionine + L-homocysteine => S-Adenosyl-L-homocysteine + proton + L-methionine | cytosol | 2.1.1.10 | 1167632.5.2319.peg | -
5MTHCYST: Methyltransferase | 5 Methyltetrahydropteroyltri L glutamate + S-Adenosyl-L-homocysteine + proton <=> S-Adenosyl-L-methionine + Tetrahydropteroyltri L glutamate | cytosol | 2.1.1.- | g.25042.CDS.1577 | -
AHCYSNS_r: S-adenosylhomocysteine nucleosidase reversible | S-Adenosyl-L-homocysteine + Water <=> Adenine + S-Ribosyl-L-homocysteine | cytosol | 3.2.2.9 | g.25042.CDS.608 and g.25042.CDS.608 | -
RHCCE: S-ribosylhomocysteine cleavage enzyme | S-Ribosyl-L-homocysteine => 4,5-dihydroxy-2,3-pentanedione + L-homocysteine | cytosol | 4.4.1.21 | g.25042.CDS.1711 | -
HCYSMT2: Homocysteine Methyltransferase | L-homocysteine + S-Methyl-L-methionine => proton + 2 L-methionine | cytosol | 2.1.1.10 | g.25042.CDS.2338 | -
METAT: Methionine Adenosyltransferase | ATP + Water + L-methionine => S-Adenosyl-L-methionine + hydrogenphosphate + Diphosphate | cytosol | 2.5.1.6 | g.25042.CDS.1867 or g.25042.CDS.1753 | -
METSOXR1r: L-methionine-S-oxide reductase, reversible | L-Methionine Sulfoxide + Reduced thioredoxin <=> Water + L-methionine + Oxidized thioredoxin | cytosol | 1.8.4.13, 1.8.4.14 | g.25042.CDS.1091 or g.25042.CDS.1000 or g.25042.CDS.1895 | -
MTHPTGHM: 5 methyltetrahydropteroyltriglutamate homocysteine S methyltransferase | 5 Methyltetrahydropteroyltri L glutamate + L-homocysteine => L-methionine + Tetrahydropteroyltri L glutamate | cytosol | 2.1.1.14 | 1167632.5.1045_18.peg | -
SHSL2: O-succinylhomoserine lyase (H2S), irreversible | Hydrogen sulfide + O-Succinyl-L-homoserine => proton + L-homocysteine + Succinate | cytosol | 4.2.99.9 | g.25042.CDS.2303 | -
MCLOR: 3-Mercaptolactate:NAD+ Oxidoreductase | 3-Mercaptolactate + Nicotinamide adenine dinucleotide <=> proton + 3-mercaptopyruvate + Nicotinamide adenine dinucleotide - reduced | cytosol | 1.1.1.27 | g.25042.CDS.1393 | -
MCPST: 3-Mercaptopyruvate Sulfurtransferase | hydrogen cyanide + 3-mercaptopyruvate => proton + Pyruvate + thiocyanate | cytosol | 2.8.1.2 | g.25042.CDS.2372 | -
RE3009C | Phosphoadenosine phosphosulfate + Reduced thioredoxin => 2 proton + adenosine 3,5-bismonophosphate(4-) + Sulfite + Oxidized thioredoxin | cytosol | - | g.25042.CDS.1229 and g.25042.CDS.1229 | -
SERATi: Serine acetyltransferase (EC 2.3.1.30) | Acetyl-CoA + L-serine => O-Acetyl-L-serine + Coenzyme A | cytosol | 2.3.1.30 | 1167632.5.446_1.peg or 1167632.5.735_3.peg | -
SHSL4: O-succinylhomoserine lyase (elimination) | Water + O-Succinyl-L-homoserine => 2-Oxobutanoate + proton + Ammonium + Succinate | cytosol | - | g.25042.CDS.1568 | -
r0060: L-Serine Ammonia-Lyase Ec:4.3.1.17 | L-serine => Ammonium + Pyruvate | cytosol | 4.3.1.17 | g.25042.CDS.532 and g.25042.CDS.250 | -

Genes: g.25042.CDS.1577, g.25042.CDS.608, 1167632.5.2260.peg, g.25042.CDS.2303, g.25042.CDS.2274, g.25042.CDS.1603, 1167632.5.2353_8.peg, 1167632.5.656_5.peg, g.25042.CDS.861, 1167632.5.1651_18.peg, 1167632.5.2319.peg, g.25042.CDS.2338, 1167632.5.677.peg, g.25042.CDS.1393, g.25042.CDS.2372, g.25042.CDS.1867, g.25042.CDS.1753, 1167632.5.1650.peg, g.25042.CDS.1091, g.25042.CDS.1000, g.25042.CDS.1895, 1167632.5.1045_18.peg, g.25042.CDS.1229, g.25042.CDS.1711, 1167632.5.446_1.peg, 1167632.5.735_3.peg, g.25042.CDS.1568, g.25042.CDS.532, g.25042.CDS.250